Methylglyoxal Metabolism in Devosia epidermidihirudinis E84
Subsystem of EMBL GEMs Devosia epidermidihirudinis E84, a genome-scale metabolic model of Devosia epidermidihirudinis E84. It holds 5 reactions and 6 genes.
The model file names no subsystems; reactions are grouped by the subsystem or pathway that their identifiers have in BiGG, VMH, KEGG or MetaCyc, so a group may be only a fragment of its pathway.

reaction | equation | compartment | EC | gene rule | PMID
LCARR: Lacaldehyde reductase (R-propane-1,2-diol forming) | H+ + D-Lactaldehyde + NADH ⇌ (R)-Propane-1,2-diol + NAD+ | cytosol | 1.1.1.77 | - | -
MGSA: Methylglyoxal synthase | Dihydroxyacetone phosphate → Methylglyoxal + Phosphate | cytosol | 4.2.3.3 | WP_046140774.1 or WP_046140925.1 (can also be spontaneous) | -
ALR2: Aldose reductase (methylglyoxal) | H+ + Methylglyoxal + NADPH → Acetol + NADP+ | cytosol | 1.1.1.- | WP_046139169.1 or WP_046139192.1 or WP_046139312.1 | -
LGTHL: Lactoylglutathione lyase | Reduced glutathione + Methylglyoxal → (R)-S-Lactoylglutathione | cytosol | 4.4.1.5 | WP_046138182.1 | -
GLYOX: Hydroxyacylglutathione hydrolase | H2O + (R)-S-Lactoylglutathione → Reduced glutathione + H+ + D-Lactate | cytosol | 3.1.2.6 | - | -